Phosphatidylglycerol biosynthesis in Cryptosporidium parvum Iowa II

Class: Phospholipid metabolism. Proteins placed by automatic annotation (unreviewed entries).

Sub-pathway: phosphatidylglycerol from CDP-diacylglycerol
Step 1 of 2: CDP-diacylglycerol--glycerol-3-phosphate 1-phosphatidyltransferase (EC 2.7.8.5). Genes: cgd2_1110 (A3FQ62)
  a CDP-1,2-diacyl-sn-glycerol + sn-glycerol 3-phosphate = a 1,2-diacyl-sn-glycero-3-phospho-(1'-sn-glycero-3'-phosphate) + CMP + H(+) [RHEA:12593]
